Inorganic Ion Transport and Metabolism in Sphingomonas pruni NBRC 15498
Subsystem of EMBL GEMs Sphingomonas pruni NBRC 15498, a genome-scale metabolic model of Sphingomonas pruni NBRC 15498. It holds 29 reactions and 29 genes.
The model file names no subsystems; reactions are grouped by the subsystem or pathway that their identifiers have in BiGG, VMH, KEGG or MetaCyc, so a group may be only a fragment of its pathway.

- Arsenate + 2 Reduced glutathione => Arsenite + Oxidized glutathione + H2O in the cytosol. Arsenate reductase (EC 1.20.4.1), encoded by WP_066590417.1.
- H+ [cytosol] + 2 Chloride [periplasm] => 2 Chloride [cytosol] + H+ [periplasm]. Chloride transport out via proton antiport (2:1) (periplasm), encoded by WP_066588756.1 or WP_066591246.1.
- Co2+ [cytosol] + H+ [periplasm] => H+ [cytosol] + Co2+ [periplasm]. Cobalt (Co+2) transport out via proton antiport (periplasm), encoded by WP_066588378.1 or WP_066589805.1.
- ATP [cytosol] + Cu2+ [cytosol] + H2O [cytosol] => ADP [cytosol] + H+ [cytosol] + Phosphate [cytosol] + Cu2+ [periplasm]. Copper (Cu+2) ABC transporter (periplasm) (EC 3.6.3.4), encoded by WP_066591675.1.
- Reduced FMN + Methanesulfonate + O2 => Formaldehyde + FMN + H+ + H2O + Sulfite in the cytosol. FMNH2-dependent monooxygenase (methanesulfonate) (EC 1.14.14.5), encoded by WP_066591432.1 or WP_084250928.1.
- ATP [cytosol] + H2O [cytosol] + Fe-enterobactin [periplasm] => ADP [cytosol] + Fe-enterobactin [cytosol] + H+ [cytosol] + Phosphate [cytosol]. Fe-enterobactin transport via ABC system (periplasm) (EC 3.6.3.34), no gene assigned.
- FADH2 + 2 Fe-enterobactin => 2 Enterochelin + FAD + 2 Fe2+ + 2 H+ in the cytosol. Fe-enterobactin reduction (Fe(III)-unloading), no gene assigned.
- Fe2+ [cytosol] + H+ [periplasm] => H+ [cytosol] + Fe2+ [periplasm]. Iron (Fe+2) transport out via proton antiport (periplasm), encoded by WP_066588378.1.
- ATP [cytosol] + H2O [cytosol] + Fe2+ [periplasm] => ADP [cytosol] + Fe2+ [cytosol] + H+ [cytosol] + Phosphate [cytosol]. Iron (II) transport via ABC system (periplasm), encoded by WP_020817752.1 or WP_066585841.1.
- Enterochelin [periplasm] + H+ [periplasm] => H+ [cytosol] + Enterochelin [extracellular space]. Enterochelin transport (secretion periplasm), encoded by WP_066584798.1.
- ATP [cytosol] + H2O [cytosol] + Magnesium [periplasm] => ADP [cytosol] + H+ [cytosol] + Magnesium [cytosol] + Phosphate [cytosol]. Magnesium (Mg+2) ABC transporter (ubtake, periplasm) (EC 3.6.3.2), encoded by WP_066584152.1 or WP_084250830.1 or WP_084250831.1.
- Mn2+ [cytosol] + H+ [periplasm] => H+ [cytosol] + Mn2+ [periplasm]. Manganese (Mn+2) transport out via proton antiport (periplasm), encoded by WP_066588378.1 or WP_066589805.1.
- ATP [cytosol] + H2O [cytosol] + Molybdate [periplasm] => ADP [cytosol] + H+ [cytosol] + Molybdate [cytosol] + Phosphate [cytosol]. Molybdate transport via ABC system (periplasm) (EC 3.6.3.29), encoded by WP_066591521.1 and WP_066591524.1 and WP_066591561.1.
- Sodium [cytosol] + 2 H+ [periplasm] => 2 H+ [cytosol] + Sodium [periplasm]. Sodium proton antiporter (H:NA is 2) (periplasm), encoded by WP_066584372.1.
- Sodium [cytosol] + H+ [periplasm] => H+ [cytosol] + Sodium [periplasm]. Sodium transport out via proton antiport (cytoplasm to periplasm), encoded by WP_066590760.1 or WP_066591638.1.
- Ammonium [periplasm] <=> Ammonium [cytosol]. Ammonia reversible transport (periplasm), encoded by WP_066591635.1 (can also be spontaneous).
- Nitric oxide [periplasm] <=> Nitric oxide [cytosol]. NO transport (diffusion), spontaneous (no gene).
- H+ [periplasm] + Phosphate [periplasm] <=> H+ [cytosol] + Phosphate [cytosol]. Phosphate reversible transport via symport (periplasm), encoded by WP_066584838.1 or WP_066589322.1.
- H+ [periplasm] + Sulfate [periplasm] => H+ [cytosol] + Sulfate [cytosol]. Sulfate transport in via proton symport (periplasm to cytoplasm), encoded by WP_066586190.1.
- ATP [cytosol] + H2O [cytosol] + Sulfate [periplasm] => ADP [cytosol] + H+ [cytosol] + Phosphate [cytosol] + Sulfate [cytosol]. Sulfate transport via ABC system (periplasm) (EC 3.6.3.25), encoded by WP_066591521.1 and WP_066591524.1 and WP_066591561.1.
- Cadmium [cytosol] + H+ [periplasm] => H+ [cytosol] + Cadmium [periplasm]. Cadmium (Cd+2) transport out via proton antiport (periplasm), encoded by WP_066588378.1 or WP_066589805.1.
- Cadmium [periplasm] => Cadmium [cytosol]. Cadmium (+2) transport in via permease (no H+), no gene assigned.
- ATP [cytosol] + H2O [cytosol] + Potassium [periplasm] => ADP [cytosol] + H+ [cytosol] + Potassium [cytosol] + Phosphate [cytosol]. Potassium ABC transporter (periplasm) (EC 3.6.3.12), encoded by WP_066588735.1 and WP_066588738.1 and WP_066592230.1.
- Potassium [cytosol] + H+ [periplasm] => H+ [cytosol] + Potassium [periplasm]. Potassium transport out via proton antiport (periplasm), encoded by WP_066590760.1 or WP_084251135.1.
- H+ [periplasm] + Potassium [periplasm] => H+ [cytosol] + Potassium [cytosol]. Potassium transport in via proton symport (periplasm), encoded by WP_084250943.1.
- Nickel [cytosol] + H+ [periplasm] => H+ [cytosol] + Nickel [periplasm]. Nickle (Ni+2) transport out via proton antiport (periplasm), encoded by WP_066588378.1 or WP_066589805.1.
- ATP [cytosol] + H2O [cytosol] + Nickel [periplasm] => ADP [cytosol] + H+ [cytosol] + Nickel [cytosol] + Phosphate [cytosol]. Nickel transport via ABC system (uptake, periplasm) (EC 3.6.3.24), encoded by WP_084250830.1.
- Zinc [cytosol] + H+ [periplasm] => H+ [cytosol] + Zinc [periplasm]. Zinc (Zn+2) transport out via proton antiport (periplasm), encoded by WP_066588378.1 or WP_066589805.1.
- Zinc [periplasm] => Zinc [cytosol]. Zinc transport in via permease (no H+), no gene assigned.

Genes: WP_066590417.1, WP_066588378.1, WP_066589805.1, WP_066588756.1, WP_066591246.1, WP_066591675.1, WP_066591432.1, WP_084250928.1, WP_020817752.1, WP_066585841.1, WP_066584798.1, WP_066588735.1, WP_066588738.1, WP_066592230.1, WP_084250943.1, WP_066590760.1, WP_084251135.1, WP_066584152.1, WP_084250830.1, WP_084250831.1, WP_066591521.1, WP_066591524.1, WP_066591561.1, WP_066584372.1, WP_066591638.1, WP_066591635.1, WP_066584838.1, WP_066589322.1, WP_066586190.1